Proteasome - Streptomyces nigrescens
KEGG pathway snig03050
Organism: Streptomyces nigrescens (Prokaryotes > Bacteria > Actinomycetota > Streptomyces)
Projected from a reference pathway through KEGG orthologs, so not all of it need apply to this organism.
Class: Genetic Information Processing > Folding, sorting and degradation

[Genes]
* arc (HEK616_19110): proteasome-associated ATPase [K13527]
* prcA (HEK616_19160): proteasome subunit alpha [K03432; EC 3.4.25.1]
* prcB (HEK616_19150): proteasome subunit beta [K03433; EC 3.4.25.1]
